Coenzyme A biosynthesis in Erythrobacter neustonensis

Class: Cofactor biosynthesis. Proteins placed by automatic annotation (unreviewed entries).

Sub-pathway: CoA from (R)-pantothenate
Step 1 of 5: pantothenate kinase (EC 2.7.1.33). Genes: coaX (A9D12_12600, A0A192D6I4)
  (R)-pantothenate + ATP = (R)-4'-phosphopantothenate + ADP + H(+) [RHEA:16373]
Step 3 of 5: phosphopantothenoylcysteine decarboxylase (EC 4.1.1.36); phosphopantothenate--cysteine ligase (CTP) (EC 6.3.2.5). Genes: coaBC (A9D12_02415, A0A192D1H3)
  N-[(R)-4-phosphopantothenoyl]-L-cysteine + H(+) = (R)-4'-phosphopantetheine + CO2 [RHEA:16793]
  (R)-4'-phosphopantothenate + L-cysteine + CTP = N-[(R)-4-phosphopantothenoyl]-L-cysteine + CMP + diphosphate + H(+) [RHEA:19397]
Step 4 of 5: pantetheine-phosphate adenylyltransferase (EC 2.7.7.3). Genes: coaD (A9D12_11735, A0A192D6K2)
  (R)-4'-phosphopantetheine + ATP + H(+) = 3'-dephospho-CoA + diphosphate [RHEA:19801]
Step 5 of 5: dephospho-CoA kinase (EC 2.7.1.24). Genes: coaE (A9D12_04545, A0A192D2W7)
  3'-dephospho-CoA + ATP = ADP + CoA + H(+) [RHEA:18245]
